RNA biosynthesis > RNA polymerase II-dependent transcription > transcription co-activation > SAGA complex > HAT histone acetyltransferase module > component GCN5/ADA4
Pisum sativum, MapMan bin assignment (PLAZA 5.0)

Identifier: 15.3.4.3.1.1
Parent bin: RNA biosynthesis > RNA polymerase II-dependent transcription > transcription co-activation > SAGA complex > HAT histone acetyltransferase module

Genes assigned to this bin (1):
- Psat3g061080
